Pathway: Histidine metabolism - Marinobacterium aestuarii
KEGG pathway mars00340
Organism: Marinobacterium aestuarii (Prokaryotes > Bacteria > other Gammaproteobacteria > Marinobacterium)
Projected from a reference pathway through KEGG orthologs, so not all of it need apply to this organism.
Class: Metabolism > Amino acid metabolism

Histidine biosynthesis, PRPP => histidine (module M00026, complete in this genome):
1. 5-Phospho-alpha-D-ribose 1-diphosphate <=> 1-(5-Phospho-D-ribosyl)-ATP. 1-(5-Phospho-D-ribosyl)-ATP + Diphosphate <=> ATP + 5-Phospho-alpha-D-ribose 1-diphosphate (R01071, EC 2.4.2.17). Catalysed by ATP phosphoribosyltransferase: A8C75_05850; ATP phosphoribosyltransferase regulatory subunit: A8C75_17460.
2. 1-(5-Phospho-D-ribosyl)-ATP => Phosphoribosyl-AMP. 1-(5-Phospho-D-ribosyl)-ATP + H2O <=> Phosphoribosyl-AMP + Diphosphate (R04035, EC 3.6.1.31). Catalysed by phosphoribosyl-ATP pyrophosphohydrolase: A8C75_22365.
3. Phosphoribosyl-AMP => 5-(5-Phospho-D-ribosylaminoformimino)-1-(5-phosphoribosyl)-imidazole-4-carboxamide. Phosphoribosyl-AMP + H2O <=> 5-(5-Phospho-D-ribosylaminoformimino)-1-(5-phosphoribosyl)-imidazole-4-carboxamide (R04037, EC 3.5.4.19). Catalysed by phosphoribosyl-AMP cyclohydrolase: hisI (A8C75_22370).
4. 5-(5-Phospho-D-ribosylaminoformimino)-1-(5-phosphoribosyl)-imidazole-4-carboxamide <=> N-(5'-Phospho-D-1'-ribulosylformimino)-5-amino-1-(5''-phospho-D-ribosyl)-4-imidazolecarboxamide (R04640, EC 5.3.1.16). Catalysed by phosphoribosylformimino-5-aminoimidazole carboxamide ribotide isomerase: A8C75_00725.
5. N-(5'-Phospho-D-1'-ribulosylformimino)-5-amino-1-(5''-phospho-D-ribosyl)-4-imidazolecarboxamide => D-erythro-1-(Imidazol-4-yl)glycerol 3-phosphate. N-(5'-Phospho-D-1'-ribulosylformimino)-5-amino-1-(5''-phospho-D-ribosyl)-4-imidazolecarboxamide + L-Glutamine <=> D-erythro-1-(Imidazol-4-yl)glycerol 3-phosphate + 1-(5'-Phosphoribosyl)-5-amino-4-imidazolecarboxamide + L-Glutamate (R04558, EC 4.3.2.10). Catalysed by imidazole glycerol-phosphate synthase subunit HisF: A8C75_00720; imidazole glycerol-phosphate synthase subunit HisH: A8C75_00730.
6. D-erythro-1-(Imidazol-4-yl)glycerol 3-phosphate => 3-(Imidazol-4-yl)-2-oxopropyl phosphate. D-erythro-1-(Imidazol-4-yl)glycerol 3-phosphate <=> 3-(Imidazol-4-yl)-2-oxopropyl phosphate + H2O (R03457, EC 4.2.1.19). Catalysed by imidazoleglycerol-phosphate dehydratase: A8C75_00735.
7. 3-(Imidazol-4-yl)-2-oxopropyl phosphate <=> L-Histidinol phosphate. L-Histidinol phosphate + 2-Oxoglutarate <=> 3-(Imidazol-4-yl)-2-oxopropyl phosphate + L-Glutamate (R03243, EC 2.6.1.9). Catalysed by histidinol-phosphate aminotransferase: A8C75_05010, A8C75_07605.
8. L-Histidinol phosphate => L-Histidinol. Reaction R03013. No gene is listed for this step.
9. L-Histidinol => L-Histidinal. L-Histidinol + NAD+ <=> L-Histidinal + NADH + H+ (R03012, EC 1.1.1.23). Catalysed by histidinol dehydrogenase: A8C75_05855.
10. L-Histidinal => L-Histidine. L-Histidinal + H2O + NAD+ <=> L-Histidine + NADH + H+ (R01163, EC 1.1.1.23). Catalysed by histidinol dehydrogenase: A8C75_05855.

Histidine degradation, histidine => N-formiminoglutamate => glutamate (module M00045, complete in this genome):
1. L-Histidine => Urocanate. L-Histidine <=> Urocanate + Ammonia (R01168, EC 4.3.1.3). Catalysed by histidine ammonia-lyase: A8C75_00050.
2. Urocanate => 4-Imidazolone-5-propanoate. 4-Imidazolone-5-propanoate <=> Urocanate + H2O (R02914, EC 4.2.1.49). Catalysed by urocanate hydratase: A8C75_02300.
3. 4-Imidazolone-5-propanoate => N-Formimino-L-glutamate. 4-Imidazolone-5-propanoate + H2O <=> N-Formimino-L-glutamate (R02288, EC 3.5.2.7). Catalysed by imidazolonepropionase: A8C75_02290.
4. N-Formimino-L-glutamate => N-Formyl-L-glutamate. N-Formimino-L-glutamate + H2O <=> N-Formyl-L-glutamate + Ammonia (R02286, EC 3.5.3.13). Catalysed by formimidoylglutamate deiminase: A8C75_14740.
5. N-Formyl-L-glutamate => L-Glutamate. N-Formyl-L-glutamate + H2O <=> Formate + L-Glutamate (R00525, EC 3.5.1.68). Catalysed by N-formylglutamate deformylase: A8C75_14730.
- Alternative to steps 4-5: N-Formimino-L-glutamate => L-Glutamate. N-Formimino-L-glutamate + H2O <=> L-Glutamate + Formamide (R02285, EC 3.5.3.8). Catalysed by formiminoglutamase: A8C75_02295.

Further reactions:
- Imidazole-4-acetaldehyde => Imidazole-4-acetate. Imidazole-4-acetaldehyde + NAD+ + H2O <=> Imidazole-4-acetate + NADH + H+ (R04065, EC 1.2.1.3). Catalysed by aldehyde dehydrogenase (NAD+): A8C75_18000, A8C75_11505, A8C75_00670.

Modules complete in this genome:
- Histidine biosynthesis, PRPP => histidine (M00026)
- Histidine degradation, histidine => N-formiminoglutamate => glutamate (M00045)
